A KEGG organism pathway
Organism: Pyricularia oryzae (Eukaryotes > Fungi > Ascomycetes > Sordariomycetes)
Derived from the reference map by orthology, which does not show that the pathway is active here.

## Reaction sequence 1
Step 1: Pyruvate => (S)-2-Acetolactate. (S)-2-Acetolactate + CO2 <=> 2 Pyruvate (R00226, EC 2.2.1.6). Catalysed by acetolactate synthase I/II/III large subunit: MGG_06868; acetolactate synthase I/III small subunit: MGG_01104.
Step 2: (S)-2-Acetolactate <=> 3-Hydroxy-3-methyl-2-oxobutanoic acid (R05071, EC 1.1.1.86). Catalysed by ketol-acid reductoisomerase: MGG_15774.
Step 3: 3-Hydroxy-3-methyl-2-oxobutanoic acid <=> (R)-2,3-Dihydroxy-3-methylbutanoate. (R)-2,3-Dihydroxy-3-methylbutanoate + NADP+ <=> 3-Hydroxy-3-methyl-2-oxobutanoic acid + NADPH + H+ (R04440, EC 1.1.1.86). Catalysed by ketol-acid reductoisomerase: MGG_15774.
* Alternative to steps 2-3: (S)-2-Acetolactate => (R)-2,3-Dihydroxy-3-methylbutanoate. (R)-2,3-Dihydroxy-3-methylbutanoate + NADP+ <=> (S)-2-Acetolactate + NADPH + H+ (R04439, EC 1.1.1.86). Catalysed by ketol-acid reductoisomerase: MGG_15774.
Step 4: (R)-2,3-Dihydroxy-3-methylbutanoate => 3-Methyl-2-oxobutanoic acid. (R)-2,3-Dihydroxy-3-methylbutanoate <=> 3-Methyl-2-oxobutanoic acid + H2O (R04441, EC 4.2.1.9). Catalysed by dihydroxy-acid dehydratase: MGG_01139, MGG_05345.
Step 5: 3-Methyl-2-oxobutanoic acid => L-Valine. L-Valine + 2-Oxoglutarate <=> 3-Methyl-2-oxobutanoic acid + L-Glutamate (R01214, EC 2.6.1.42). Catalysed by branched-chain amino acid aminotransferase: MGG_00942, MGG_02125, MGG_02489.
Step 6: New starting compound: 2-Oxobutanoate => (S)-2-Aceto-2-hydroxybutanoate. Pyruvate + 2-Oxobutanoate <=> (S)-2-Aceto-2-hydroxybutanoate + CO2 (R08648, EC 2.2.1.6). Catalysed by acetolactate synthase I/II/III large subunit: MGG_06868; acetolactate synthase I/III small subunit: MGG_01104.
Step 7: (S)-2-Aceto-2-hydroxybutanoate <=> (R)-3-Hydroxy-3-methyl-2-oxopentanoate (R05069, EC 1.1.1.86). Catalysed by ketol-acid reductoisomerase: MGG_15774.
Step 8: (R)-3-Hydroxy-3-methyl-2-oxopentanoate <=> (R)-2,3-Dihydroxy-3-methylpentanoate. (R)-2,3-Dihydroxy-3-methylpentanoate + NADP+ <=> (R)-3-Hydroxy-3-methyl-2-oxopentanoate + NADPH + H+ (R05068, EC 1.1.1.86). Catalysed by ketol-acid reductoisomerase: MGG_15774.
Step 9: (R)-2,3-Dihydroxy-3-methylpentanoate => (S)-3-Methyl-2-oxopentanoic acid. (R)-2,3-Dihydroxy-3-methylpentanoate <=> (S)-3-Methyl-2-oxopentanoic acid + H2O (R05070, EC 4.2.1.9). Catalysed by dihydroxy-acid dehydratase: MGG_01139, MGG_05345.
Step 10: (S)-3-Methyl-2-oxopentanoic acid => L-Isoleucine. L-Isoleucine + 2-Oxoglutarate <=> (S)-3-Methyl-2-oxopentanoic acid + L-Glutamate (R02199, EC 2.6.1.42). Catalysed by branched-chain amino acid aminotransferase: MGG_00942, MGG_02125, MGG_02489.

## Reaction sequence 2
Step 1: 3-Methyl-2-oxobutanoic acid + Acetyl-CoA => alpha-Isopropylmalate. alpha-Isopropylmalate + CoA <=> Acetyl-CoA + 3-Methyl-2-oxobutanoic acid + H2O (R01213, EC 2.3.3.13). Catalysed by 2-isopropylmalate synthase: MGG_09812, MGG_13485.
Step 2: alpha-Isopropylmalate <=> (2R,3S)-3-Isopropylmalate. alpha-Isopropylmalate <=> 2-Isopropylmaleate + H2O (R03968, EC 4.2.1.33). Catalysed by 3-isopropylmalate dehydratase: MGG_01553. Then: (2R,3S)-3-Isopropylmalate <=> 2-Isopropylmaleate + H2O (R04001, EC 4.2.1.33). Catalysed by 3-isopropylmalate dehydratase: MGG_01553.
Step 3: (2R,3S)-3-Isopropylmalate => 4-Methyl-2-oxopentanoate. (2R,3S)-3-Isopropylmalate + NAD+ <=> (2S)-2-Isopropyl-3-oxosuccinate + NADH + H+ (R04426, EC 1.1.1.85). Catalysed by 3-isopropylmalate dehydrogenase: MGG_05223, MGG_09813. Then: 4-Methyl-2-oxopentanoate + CO2 <=> (2S)-2-Isopropyl-3-oxosuccinate (R01652). Non-enzymatic.

## Further reactions
* L-Threonine => 2-Oxobutanoate. L-Threonine <=> 2-Oxobutanoate + Ammonia (R00996, EC 4.3.1.19). Catalysed by threonine dehydratase: MGG_07224, MGG_09501; L-serine/L-threonine ammonia-lyase: MGG_06950, MGG_17828.
* D-erythro-3-Methylmalate => 2-Oxobutanoate. 2-Oxobutanoate + CO2 + NADH + H+ <=> D-erythro-3-Methylmalate + NAD+ (R00994, EC 1.1.1.85). Catalysed by 3-isopropylmalate dehydrogenase: MGG_05223, MGG_09813.
* L-Leucine <=> 4-Methyl-2-oxopentanoate. L-Leucine + 2-Oxoglutarate <=> 4-Methyl-2-oxopentanoate + L-Glutamate (R01090, EC 2.6.1.42). Catalysed by branched-chain amino acid aminotransferase: MGG_00942, MGG_02125, MGG_02489.

## Compounds on the reference map, across all species
Pyruvate; Acetyl-CoA; 2-Oxobutanoate; L-Leucine; 3-Methyl-2-oxobutanoic acid; L-Valine; L-Threonine; 4-Methyl-2-oxopentanoate; L-Isoleucine; (S)-3-Methyl-2-oxopentanoic acid; 2-Methylmaleate; alpha-Isopropylmalate; (R)-2-Methylmalate; 2-Isopropylmaleate; 3-Hydroxy-3-methyl-2-oxobutanoic acid; (2S)-2-Isopropyl-3-oxosuccinate; (R)-2,3-Dihydroxy-3-methylbutanoate; (2R,3S)-3-Isopropylmalate; (S)-2-Aceto-2-hydroxybutanoate; (R)-2,3-Dihydroxy-3-methylpentanoate; (S)-2-Acetolactate; D-erythro-3-Methylmalate; (R)-3-Hydroxy-3-methyl-2-oxopentanoate

This pathway is Valine, leucine and isoleucine biosynthesis - Pyricularia oryzae.
KEGG pathway mgr00290
Class: Metabolism > Amino acid metabolism

## Modules complete in this genome
* Valine/isoleucine biosynthesis, pyruvate => valine / 2-oxobutanoate => isoleucine (M00019)
* Isoleucine biosynthesis, threonine => 2-oxobutanoate => isoleucine (M00570)
* Leucine biosynthesis, 2-oxoisovalerate => 2-oxoisocaproate (M00432)

## Related pathways
* Glycine, serine and threonine metabolism; Valine, leucine and isoleucine degradation; Pyruvate metabolism
